# Secondary metabolism > terpenoids > isoprenyl diphosphate biosynthesis

Organism: Musa acuminata
Source: MapMan bin assignment (PLAZA 5.0)

Secondary metabolism > terpenoids > isoprenyl diphosphate biosynthesis > geranyl diphosphate synthase complex (1):
Ma11_g01170

Secondary metabolism > terpenoids > isoprenyl diphosphate biosynthesis > farnesyl diphosphate synthase (2):
Ma03_g29760, Ma09_g22750

Secondary metabolism > terpenoids > isoprenyl diphosphate biosynthesis > isoprenyl diphosphate synthase (IDS) (8):
Ma00_g02690, Ma01_g17990, Ma04_g04670, Ma04_g04680, Ma06_g06860, Ma06_g26590, Ma09_g23490, Ma11_g01170

Identifier: 9.1.3
Parent bin: Secondary metabolism > terpenoids
Child terms with annotated genes: Secondary metabolism > terpenoids > isoprenyl diphosphate biosynthesis > geranyl diphosphate synthase complex (1); Secondary metabolism > terpenoids > isoprenyl diphosphate biosynthesis > farnesyl diphosphate synthase (2); Secondary metabolism > terpenoids > isoprenyl diphosphate biosynthesis > isoprenyl diphosphate synthase (IDS) (8)
